MapMan bin: Protein homeostasis > proteolysis > serine-type peptidase activities > S10-class serine carboxypeptidase (SCPL)
Species: Setaria viridis
Database: MapMan bin assignment (PLAZA 5.0)
Identifier: 19.4.2.2
Parent bin: Protein homeostasis > proteolysis > serine-type peptidase activities

Genes assigned to this bin (57):
LOC117833531 LOC117833795 LOC117835961 LOC117836243 LOC117836479 LOC117836791 LOC117836792 LOC117837913 LOC117837941 LOC117838865 LOC117839741 LOC117840479 LOC117840920 LOC117841077 LOC117841375 LOC117841516 LOC117843034 LOC117843035 LOC117843640 LOC117843689 LOC117844574 LOC117845522 LOC117845523 LOC117846090 LOC117846401
LOC117846960 LOC117850057 LOC117850470 LOC117850562 LOC117852431 LOC117853791 LOC117854699 LOC117856704 LOC117856705 LOC117857101 LOC117858593 LOC117858689 LOC117858690 LOC117858709 LOC117859539 LOC117860637 LOC117862671 LOC117862779 LOC117863068 LOC117863508 LOC117863717 LOC117863719 LOC117864106 LOC117865483 LOC117865919
LOC117866226 LOC117866476 Sevir.2G243700 Sevir.3G097900 Sevir.3G132901 Sevir.7G334500 Sevir.9G104500
